# Alanine, aspartate and glutamate metabolism - Neisseria animalis
KEGG pathway naq00250
Organism: Neisseria animalis (Prokaryotes > Bacteria > Betaproteobacteria > Neisseria)
Genes are placed on KEGG's reference pathway by orthology. The organism may not use every step.
Class: Metabolism > Amino acid metabolism

GABA (gamma-Aminobutyrate) shunt (module M00027, partly present):
(1) L-Glutamate => 4-Aminobutanoate. Reaction R00261. No gene is listed for this step.
(2) 4-Aminobutanoate <=> Succinate semialdehyde. 4-Aminobutanoate + 2-Oxoglutarate <=> Succinate semialdehyde + L-Glutamate (R01648, EC 2.6.1.19). Catalysed by 4-aminobutyrate aminotransferase: gabT (D0T90_04820).
(3) Succinate semialdehyde => Succinate. Succinate semialdehyde + NAD+ + H2O <=> Succinate + NADH + H+ (R00713, EC 1.2.1.16, 1.2.1.24). Catalysed by succinate-semialdehyde dehydrogenase / glutarate-semialdehyde dehydrogenase: D0T90_04825; succinate-semialdehyde dehydrogenase: D0T90_07525. Alternatively: Succinate semialdehyde + NADP+ + H2O <=> Succinate + NADPH + H+ (R00714, EC 1.2.1.16, 1.2.1.79). Catalysed by succinate-semialdehyde dehydrogenase / glutarate-semialdehyde dehydrogenase: D0T90_04825; succinate-semialdehyde dehydrogenase: D0T90_07525.

Further reactions:
- L-Glutamate <=> Ammonia + 2-Oxoglutarate. L-Glutamate + NAD+ + H2O <=> 2-Oxoglutarate + Ammonia + NADH + H+ (R00243, EC 1.4.1.2). Catalysed by glutamate dehydrogenase: D0T90_10490.
- L-Glutamate <=> Ammonia + 2-Oxoglutarate. L-Glutamate + NADP+ + H2O <=> 2-Oxoglutarate + Ammonia + NADPH + H+ (R00248, EC 1.4.1.4). Catalysed by glutamate dehydrogenase (NADP+): D0T90_01410.
- L-Glutamate => L-Glutamine. ATP + L-Glutamate + Ammonia <=> ADP + Orthophosphate + L-Glutamine (R00253, EC 6.3.1.2). Catalysed by glutamine synthetase: glnA (D0T90_03370).
- L-Glutamine => Ammonia + L-Glutamate. L-Glutamine + H2O <=> L-Glutamate + Ammonia (R00256, EC 6.3.5.5). Catalysed by carbamoyl-phosphate synthase large subunit: D0T90_03245, D0T90_03870; carbamoyl-phosphate synthase small subunit: D0T90_03865.
- L-Glutamine => Carbamoyl phosphate. 2 ATP + L-Glutamine + HCO3- + H2O <=> 2 ADP + Orthophosphate + L-Glutamate + Carbamoyl phosphate (R00575, EC 6.3.5.5). Catalysed by carbamoyl-phosphate synthase large subunit: D0T90_03245, D0T90_03870; carbamoyl-phosphate synthase small subunit: D0T90_03865.
- L-Glutamine => D-Glucosamine 6-phosphate. L-Glutamine + D-Fructose 6-phosphate <=> L-Glutamate + D-Glucosamine 6-phosphate (R00768, EC 2.6.1.16). Catalysed by glutamine---fructose-6-phosphate transaminase (isomerizing): glmS (D0T90_04490).
- L-Glutamine => 5-Phosphoribosylamine. 5-Phosphoribosylamine + Diphosphate + L-Glutamate <=> L-Glutamine + 5-Phospho-alpha-D-ribose 1-diphosphate + H2O (R01072, EC 2.4.2.14). Catalysed by amidophosphoribosyltransferase: D0T90_01195.
- (S)-1-Pyrroline-5-carboxylate <=> L-Glutamate. (S)-1-Pyrroline-5-carboxylate + NAD+ + 2 H2O <=> L-Glutamate + NADH + H+ (R00707, EC 1.2.1.88). Catalysed by RHH-type transcriptional regulator, proline utilization regulon repressor / proline dehydrogenase / delta 1-pyrroline-5-carboxylate dehydrogenase: putA (D0T90_06845).
- (S)-1-Pyrroline-5-carboxylate <=> L-Glutamate. (S)-1-Pyrroline-5-carboxylate + NADP+ + 2 H2O <=> L-Glutamate + NADPH + H+ (R00708, EC 1.2.1.88). Catalysed by RHH-type transcriptional regulator, proline utilization regulon repressor / proline dehydrogenase / delta 1-pyrroline-5-carboxylate dehydrogenase: putA.
- L-Alanine <=> Pyruvate. L-Alanine + 2-Oxoglutarate <=> Pyruvate + L-Glutamate (R00258, EC 2.6.1.2). Catalysed by alanine-synthesizing transaminase: D0T90_08530.
- L-Aspartate <=> Oxaloacetate. L-Aspartate + 2-Oxoglutarate <=> Oxaloacetate + L-Glutamate (R00355, EC 2.6.1.1). Catalysed by aspartate aminotransferase: D0T90_00195.
- L-Asparagine => L-Aspartate. L-Asparagine + H2O <=> L-Aspartate + Ammonia (R00485, EC 3.5.1.1). Catalysed by L-asparaginase: D0T90_01340.
- L-Aspartate => Fumarate. L-Aspartate <=> Fumarate + Ammonia (R00490, EC 4.3.1.1). Catalysed by aspartate ammonia-lyase: aspA (D0T90_09985).
- L-Aspartate => N6-(1,2-Dicarboxyethyl)-AMP. GTP + IMP + L-Aspartate <=> GDP + Orthophosphate + N6-(1,2-Dicarboxyethyl)-AMP (R01135, EC 6.3.4.4). Catalysed by adenylosuccinate synthase: D0T90_01445.
- N6-(1,2-Dicarboxyethyl)-AMP => Fumarate. N6-(1,2-Dicarboxyethyl)-AMP <=> Fumarate + AMP (R01083, EC 4.3.2.2). Catalysed by adenylosuccinate lyase: D0T90_04355.
- L-Aspartate => N-Carbamoyl-L-aspartate. Carbamoyl phosphate + L-Aspartate <=> Orthophosphate + N-Carbamoyl-L-aspartate (R01397, EC 2.1.3.2). Catalysed by aspartate carbamoyltransferase catalytic subunit: pyrB (D0T90_04925); aspartate carbamoyltransferase regulatory subunit: D0T90_04920.
- L-Aspartate => N-(L-Arginino)succinate. ATP + L-Citrulline + L-Aspartate <=> AMP + Diphosphate + N-(L-Arginino)succinate (R01954, EC 6.3.4.5). Catalysed by argininosuccinate synthase: D0T90_05960.
- N-(L-Arginino)succinate => Fumarate. N-(L-Arginino)succinate <=> Fumarate + L-Arginine (R01086, EC 4.3.2.1). Catalysed by argininosuccinate lyase: argH (D0T90_00340).
